Valine, leucine and isoleucine biosynthesis in Bipolaris sorokiniana
Subsystem of Bipolaris sorokiniana Step 82 post secure gene annotations (JorgeAEP/JorgeEspejel_MasterThesis), a genome-scale metabolic model of Bipolaris sorokiniana. It holds 17 reactions and 12 genes.

1. pyruvate:pyruvate acetaldehydetransferase (decarboxylating); (R00226), EC 2.2.1.6
   CO2 + (S)-2-Acetolactate ⇌ 2 Pyruvate  (cytosol)
   Genes: COCSADRAFT_202560 or COCSADRAFT_40517
   Note: Included by getKEGGModelForOrganism (using HMMs)

2. pyruvate:2-oxobutanoate acetaldehydetransferase (decarboxylating) (R08648), EC 2.2.1.6
   Pyruvate + 2-Oxobutanoate ⇌ CO2 + (S)-2-Aceto-2-hydroxybutanoate  (cytosol)
   Genes: COCSADRAFT_202560 or COCSADRAFT_40517
   Note: Included by getKEGGModelForOrganism (using HMMs)

3. (S)-2-aceto-2-hydroxybutanoate:NADP+ oxidoreductase (isomerizing) (R05069), EC 1.1.1.86, 5.4.99.3
   (S)-2-Aceto-2-hydroxybutanoate ⇌ (R)-3-Hydroxy-3-methyl-2-oxopentanoate  (cytosol)
   Genes: COCSADRAFT_108543
   Note: Included by getKEGGModelForOrganism (using HMMs)

4. (R)-2,3-dihydroxy-3-methylpentanoate:NADP+ oxidoreductase (isomerizing) (R05068), EC 1.1.1.86
   NADP+ + (R)-2,3-Dihydroxy-3-methylpentanoate ⇌ NADPH + H+ + (R)-3-Hydroxy-3-methyl-2-oxopentanoate  (cytosol)
   Genes: COCSADRAFT_108543
   Note: Included by getKEGGModelForOrganism (using HMMs)

5. L-threonine ammonia-lyase (2-oxobutanoate-forming) (R00996), EC 4.3.1.19
   L-Threonine ⇌ Ammonia + 2-Oxobutanoate  (cytosol)
   Genes: COCSADRAFT_86330 or COCSADRAFT_228556
   Note: Included by getKEGGModelForOrganism (using HMMs)

6. (2R,3S)-3-methylmalate:NAD+ oxidoreductase (R00994), EC 1.1.1.85
   NADH + CO2 + H+ + 2-Oxobutanoate ⇌ NAD+ + D-erythro-3-Methylmalate  (cytosol)
   Genes: COCSADRAFT_41805
   Note: Included by getKEGGModelForOrganism (using HMMs)

7. L-leucine:2-oxoglutarate aminotransferase (R01090), EC 2.6.1.6, 2.6.1.42, 2.6.1.67
   2-Oxoglutarate + L-Leucine ⇌ L-Glutamate + 4-Methyl-2-oxopentanoate  (cytosol)
   Genes: COCSADRAFT_122992 or COCSADRAFT_247825
   Note: Included by getKEGGModelForOrganism (using HMMs)

8. L-valine:2-oxoglutarate aminotransferase (R01214), EC 2.6.1.6, 2.6.1.42
   2-Oxoglutarate + L-Valine ⇌ L-Glutamate + 3-Methyl-2-oxobutanoic acid  (cytosol)
   Genes: COCSADRAFT_122992 or COCSADRAFT_247825
   Note: Included by getKEGGModelForOrganism (using HMMs)

9. L-isoleucine:2-oxoglutarate aminotransferase (R02199), EC 2.6.1.42
   2-Oxoglutarate + L-Isoleucine ⇌ L-Glutamate + (S)-3-Methyl-2-oxopentanoic acid  (cytosol)
   Genes: COCSADRAFT_122992 or COCSADRAFT_247825
   Note: Included by getKEGGModelForOrganism (using HMMs)

10. (R)-2,3-dihydroxy-3-methylpentanoate hydro-lyase (R05070), EC 4.2.1.9
   (R)-2,3-Dihydroxy-3-methylpentanoate ⇌ H2O + (S)-3-Methyl-2-oxopentanoic acid  (cytosol)
   Genes: COCSADRAFT_182040 or COCSADRAFT_36661
   Note: Included by getKEGGModelForOrganism (using HMMs)

11. acetyl-CoA:3-methyl-2-oxobutanoate C-acetyltransferase (thioester-hydrolysing, carboxymethyl-forming); (R01213), EC 2.3.3.13
   CoA + alpha-Isopropylmalate ⇌ H2O + Acetyl-CoA + 3-Methyl-2-oxobutanoic acid  (cytosol)
   Genes: COCSADRAFT_185654
   Note: Included by getKEGGModelForOrganism (using HMMs)

12. (R)-2,3-dihydroxy-3-methylbutanoate hydro-lyase (R04441), EC 4.2.1.9
   (R)-2,3-Dihydroxy-3-methylbutanoate ⇌ H2O + 3-Methyl-2-oxobutanoic acid  (cytosol)
   Genes: COCSADRAFT_182040 or COCSADRAFT_36661
   Note: Included by getKEGGModelForOrganism (using HMMs)

13. 2-isopropylmalate hydro-lyase (R03968), EC 4.2.1.33
   alpha-Isopropylmalate ⇌ H2O + 2-Isopropylmaleate  (cytosol)
   Genes: COCSADRAFT_36104
   Note: Included by getKEGGModelForOrganism (using HMMs)

14. 3-isopropylmalate hydro-lyase (R04001), EC 4.2.1.33
   (2R,3S)-3-Isopropylmalate ⇌ H2O + 2-Isopropylmaleate  (cytosol)
   Genes: COCSADRAFT_36104
   Note: Included by getKEGGModelForOrganism (using HMMs)

15. (2R,3S)-3-isopropylmalate:NAD+ oxidoreductase (R04426), EC 1.1.1.85
   NAD+ + (2R,3S)-3-Isopropylmalate ⇌ NADH + H+ + (2S)-2-Isopropyl-3-oxosuccinate  (cytosol)
   Genes: COCSADRAFT_41805
   Note: Included by getKEGGModelForOrganism (using HMMs)

16. (R)-2,3-dihydroxy-3-methylbutanoate:NADP+ oxidoreductase (isomerizing) (R04440), EC 1.1.1.86
   NADP+ + (R)-2,3-Dihydroxy-3-methylbutanoate ⇌ NADPH + H+ + 3-Hydroxy-3-methyl-2-oxobutanoic acid  (cytosol)
   Genes: COCSADRAFT_108543
   Note: Included by getKEGGModelForOrganism (using HMMs)

17. (S)-2-acetolactate methylmutase (R05071), EC 1.1.1.86, 5.4.99.3
   (S)-2-Acetolactate ⇌ 3-Hydroxy-3-methyl-2-oxobutanoic acid  (cytosol)
   Genes: COCSADRAFT_108543
   Note: Included by getKEGGModelForOrganism (using HMMs)